Carbon fixation in photosynthetic organisms - Phaeodactylum tricornutum
KEGG pathway pti00710
Organism: Phaeodactylum tricornutum (Eukaryotes > Protists > Stramenopiles > Diatoms)
Projected from a reference pathway through KEGG orthologs, so not all of it need apply to this organism.
Class: Metabolism > Energy metabolism

CAM (Crassulacean acid metabolism), dark (module M00168, complete in this genome):
(1) Phosphoenolpyruvate + CO2 => Oxaloacetate. Orthophosphate + Oxaloacetate <=> H2O + Phosphoenolpyruvate + CO2 (R00345, EC 4.1.1.31). Catalysed by phosphoenolpyruvate carboxylase: PEPCase_2 (PHATRDRAFT_51136).
(2) Oxaloacetate => (S)-Malate. (S)-Malate + NAD+ <=> Oxaloacetate + NADH + H+ (R00342, EC 1.1.1.37). Catalysed by malate dehydrogenase: MDH (PHATRDRAFT_51297).

CAM (Crassulacean acid metabolism), light (module M00169, complete in this genome):
(1) (S)-Malate <=> Pyruvate + CO2. (S)-Malate + NADP+ <=> Pyruvate + CO2 + NADPH + H+ (R00216, EC 1.1.1.40). Catalysed by malate dehydrogenase (oxaloacetate-decarboxylating)(NADP+): PHATRDRAFT_51970, ME1 (PHATRDRAFT_56501).
(2) Pyruvate => Phosphoenolpyruvate. ATP + Pyruvate + Orthophosphate <=> AMP + Phosphoenolpyruvate + Diphosphate (R00206, EC 2.7.9.1). Catalysed by pyruvate, orthophosphate dikinase: PPdK (PHATRDRAFT_21988).

Reductive pentose phosphate cycle (Calvin cycle) (module M00165, partly present):
(1) CO2 + D-Ribulose 1,5-bisphosphate => 3-Phospho-D-glycerate. Reaction R00024. No gene is listed for this step.
(2) 3-Phospho-D-glycerate => 3-Phospho-D-glyceroyl phosphate. ATP + 3-Phospho-D-glycerate <=> ADP + 3-Phospho-D-glyceroyl phosphate (R01512, EC 2.7.2.3). Catalysed by phosphoglycerate kinase: PHATRDRAFT_29157, PGK (PHATRDRAFT_48983).
(3) 3-Phospho-D-glyceroyl phosphate => D-Glyceraldehyde 3-phosphate. D-Glyceraldehyde 3-phosphate + Orthophosphate + NAD+ <=> 3-Phospho-D-glyceroyl phosphate + NADH + H+ (R01061, EC 1.2.1.12). Catalysed by glyceraldehyde 3-phosphate dehydrogenase (phosphorylating): GapC1 (PHATRDRAFT_22122), TPI/GapC3 (PHATRDRAFT_25308), GapC4 (PHATRDRAFT_32747), GapC2a (PHATRDRAFT_51128), GapC2b (PHATRDRAFT_51129).
(4) D-Glyceraldehyde 3-phosphate <=> Glycerone phosphate (R01015, EC 5.3.1.1). Catalysed by triosephosphate isomerase (TIM): TIM_1 (PHATRDRAFT_54738).
(5) D-Glyceraldehyde 3-phosphate + Glycerone phosphate => D-Fructose 1,6-bisphosphate. D-Fructose 1,6-bisphosphate <=> Glycerone phosphate + D-Glyceraldehyde 3-phosphate (R01068, EC 4.1.2.13). Catalysed by fructose-bisphosphate aldolase, class I: Fba4 (PHATRDRAFT_42447), FbaC5 (PHATRDRAFT_51289); fructose-bisphosphate aldolase, class II: FbaC2 (PHATRDRAFT_22993), Fba3 (PHATRDRAFT_29014), FbaC1 (PHATRDRAFT_bd825).
(6) D-Fructose 1,6-bisphosphate => D-Fructose 6-phosphate. D-Fructose 1,6-bisphosphate + H2O <=> D-Fructose 6-phosphate + Orthophosphate (R00762, EC 3.1.3.11). Catalysed by fructose-1,6-bisphosphatase I: FBP (PHATRDRAFT_23247), FBPC3 (PHATRDRAFT_31451), FBPC2 (PHATRDRAFT_42456), FBPC1 (PHATRDRAFT_42886), FBPC4 (PHATRDRAFT_54279).
(7) D-Fructose 6-phosphate + D-Glyceraldehyde 3-phosphate <=> D-Erythrose 4-phosphate + D-Xylulose 5-phosphate (R01067, EC 2.2.1.1). Catalysed by transketolase: PHATRDRAFT_29260, Tkl (PHATRDRAFT_50819).
(8) D-Erythrose 4-phosphate + Glycerone phosphate => Sedoheptulose 1,7-bisphosphate. Sedoheptulose 1,7-bisphosphate <=> Glycerone phosphate + D-Erythrose 4-phosphate (R01829, EC 4.1.2.13). Catalysed by fructose-bisphosphate aldolase, class I: Fba4, FbaC5; fructose-bisphosphate aldolase, class II: FbaC2, Fba3, FbaC1.
(9) From the product of step 7: D-Erythrose 4-phosphate + D-Fructose 6-phosphate => Sedoheptulose 7-phosphate + D-Glyceraldehyde 3-phosphate. Sedoheptulose 7-phosphate + D-Glyceraldehyde 3-phosphate <=> D-Erythrose 4-phosphate + D-Fructose 6-phosphate (R08575, EC 2.2.1.2). Catalysed by transaldolase: FSA (PHATRDRAFT_20779), PHATR_28222.
(10) From the product of step 8: Sedoheptulose 1,7-bisphosphate => Sedoheptulose 7-phosphate. Sedoheptulose 1,7-bisphosphate + H2O <=> Sedoheptulose 7-phosphate + Orthophosphate (R01845, EC 3.1.3.37). Catalysed by sedoheptulose-bisphosphatase: SBPase (PHATRDRAFT_56467).
(11) Sedoheptulose 7-phosphate + D-Glyceraldehyde 3-phosphate <=> D-Ribose 5-phosphate + D-Xylulose 5-phosphate (R01641, EC 2.2.1.1). Catalysed by transketolase: PHATRDRAFT_29260, Tkl.
(12) D-Ribose 5-phosphate <=> D-Ribulose 5-phosphate (R01056, EC 5.3.1.6). Catalysed by ribose 5-phosphate isomerase A: PHATR_50995.
(13) From the product of step 11: D-Xylulose 5-phosphate => D-Ribulose 5-phosphate. D-Ribulose 5-phosphate <=> D-Xylulose 5-phosphate (R01529, EC 5.1.3.1). Catalysed by ribulose-phosphate 3-epimerase: RPE2 (PHATRDRAFT_20015).
(14) D-Ribulose 5-phosphate => D-Ribulose 1,5-bisphosphate. ATP + D-Ribulose 5-phosphate <=> ADP + D-Ribulose 1,5-bisphosphate (R01523, EC 2.7.1.19). Catalysed by phosphoribulokinase: Prk (PHATR_50773).

C4-dicarboxylic acid cycle, NAD - malic enzyme type (module M00171, partly present):
(1) Phosphoenolpyruvate => Oxaloacetate. Reaction R00345 (PEPCase_2), as in step 1 of module M00168.
(2) Oxaloacetate <=> L-Aspartate. L-Aspartate + 2-Oxoglutarate <=> Oxaloacetate + L-Glutamate (R00355, EC 2.6.1.1). Catalysed by aspartate aminotransferase, mitochondrial: AAT_1 (PHATRDRAFT_23059), AAT_2 (PHATRDRAFT_23871).
(3) L-Aspartate <=> Oxaloacetate. Reaction R00355 (AAT_1, AAT_2), as in step 2 of module M00171.
(4) Oxaloacetate => (S)-Malate. Reaction R00342 (MDH), as in step 2 of module M00168.
(5) (S)-Malate => Pyruvate. Reaction R00214. No gene is listed for this step.
(6) Pyruvate <=> L-Alanine. L-Alanine + 2-Oxoglutarate <=> Pyruvate + L-Glutamate (R00258, EC 2.6.1.2). Catalysed by alanine transaminase: PHATRDRAFT_34010, PHATRDRAFT_bd475.
(7) L-Alanine <=> Pyruvate. Reaction R00258 (PHATRDRAFT_34010, PHATRDRAFT_bd475), as in step 6 of module M00171.
(8) Pyruvate => Phosphoenolpyruvate. Reaction R00206 (PPdK), as in step 2 of module M00169.

Compounds on the reference map, across all species:
H2O; CO2; Pyruvate; Oxaloacetate; L-Alanine; L-Aspartate; Phosphoenolpyruvate; D-Fructose 6-phosphate; Glycerone phosphate; D-Ribose 5-phosphate; D-Glyceraldehyde 3-phosphate; (S)-Malate; 3-Phospho-D-glycerate; D-Ribulose 5-phosphate; D-Xylulose 5-phosphate; 3-Phospho-D-glyceroyl phosphate; D-Erythrose 4-phosphate; D-Fructose 1,6-bisphosphate; Sedoheptulose 1,7-bisphosphate; D-Ribulose 1,5-bisphosphate; Sedoheptulose 7-phosphate

Modules complete in this genome:
* CAM (Crassulacean acid metabolism), dark (M00168)
* CAM (Crassulacean acid metabolism), light (M00169)

Related pathways:
* Glycolysis / Gluconeogenesis; Phenylalanine, tyrosine and tryptophan biosynthesis; Glyoxylate and dicarboxylate metabolism
